EMBL GEMs Bradyrhizobium lablabi GAS522: Histidine metabolism
Organism: Bradyrhizobium lablabi GAS522
15 reactions and 16 genes.
The model file names no subsystems; reactions are grouped by the subsystem or pathway that their identifiers have in BiGG, VMH, KEGG or MetaCyc, so a group may be only a fragment of its pathway.

1. N-Formyl-L-glutamate amidohydrolase (NFORGLUAH), EC 3.5.1.68
   H2O + N-Formyl-L-glutamate => Formate + L-Glutamate + 2 H+  (cytosol)
   Genes: WP_074823487.1

2. Histidinol-phosphate transaminase (HSTPT), EC 2.6.1.9
   L-Glutamate + 3-(Imidazol-4-yl)-2-oxopropyl phosphate => 2-Oxoglutarate + L-Histidinol phosphate  (cytosol)
   Genes: WP_074821055.1

3. Histidinol-phosphatase (HISTP), EC 3.1.3.15
   H2O + L-Histidinol phosphate => L-Histidinol + Phosphate  (cytosol)
   Genes: WP_074819557.1 or WP_074821119.1

4. Histidinol dehydrogenase (HISTD), EC 1.1.1.23
   H2O + L-Histidinol + 2 NAD+ => 3 H+ + L-Histidine + 2 NADH  (cytosol)
   Genes: WP_074822884.1

5. Histidase r (HISDr), EC 4.3.1.3
   L-Histidine => Ammonium + Urocanate  (cytosol)
   Genes: WP_074815663.1

6. Urocanase (URCN), EC 4.2.1.49
   H2O + Urocanate => 4-Imidazolone-5-propanoate  (cytosol)

7. Imidazolonepropionase (IZPN), EC 3.5.2.7
   H2O + 4-Imidazolone-5-propanoate => H+ + N-Formimidoyl-L-glutamate  (cytosol)
   Genes: WP_074827400.1

8. Formimidoylglutamase (FGLU), EC 3.5.3.8
   H+ + H2O + N-Formimidoyl-L-glutamate => L-Glutamate + Formamide  (cytosol)

9. Phosphoribosylpyrophosphate synthetase (PRPPS), EC 2.7.6.1
   ATP + Alpha-D-Ribose 5-phosphate <=> AMP + H+ + 5-Phospho-alpha-D-ribose 1-diphosphate  (cytosol)
   Genes: WP_074831611.1

10. ATP phosphoribosyltransferase (ATPPRT), EC 2.4.2.17
   ATP + 5-Phospho-alpha-D-ribose 1-diphosphate => Diphosphate + 1-(5-Phosphoribosyl)-ATP  (cytosol)
   Genes: WP_074823775.1

11. Phosphoribosyl-ATP pyrophosphatase (PRATPP), EC 3.6.1.31
   H2O + 1-(5-Phosphoribosyl)-ATP => H+ + Diphosphate + 1-(5-Phosphoribosyl)-AMP  (cytosol)
   Genes: WP_074814954.1 or WP_074821108.1 or WP_074822990.1 or WP_079586420.1

12. Phosphoribosyl-AMP cyclohydrolase (PRAMPC), EC 3.5.4.19
   H2O + 1-(5-Phosphoribosyl)-AMP => 1-(5-Phosphoribosyl)-5-[(5-phosphoribosylamino)methylideneamino]imidazole-4-carboxamide  (cytosol)
   Genes: WP_074814954.1 or WP_074821108.1 or WP_074822990.1 or WP_079586420.1

13. 1-(5-phosphoribosyl)-5-[(5-phosphoribosylamino)methylideneamino)imidazole-4-carboxamide isomerase (PRMICI), EC 5.3.1.16
   1-(5-Phosphoribosyl)-5-[(5-phosphoribosylamino)methylideneamino]imidazole-4-carboxamide <=> 5-[(5-phospho-1-deoxyribulos-1-ylamino)methylideneamino]-1-(5-phosphoribosyl)imidazole-4-carboxamide  (cytosol)
   Genes: WP_074831387.1

14. Imidazole-glycerol-3-phosphate synthase (IG3PS), EC 4.1.3.-
   L-Glutamine + 5-[(5-phospho-1-deoxyribulos-1-ylamino)methylideneamino]-1-(5-phosphoribosyl)imidazole-4-carboxamide => 5-Amino-1-(5-Phospho-D-ribosyl)imidazole-4-carboxamide + D-erythro-1-(Imidazol-4-yl)glycerol 3-phosphate + L-Glutamate + H+  (cytosol)
   Genes: WP_074821110.1 and WP_074821112.1

15. Imidazoleglycerol-phosphate dehydratase (IGPDH), EC 4.2.1.19
   D-erythro-1-(Imidazol-4-yl)glycerol 3-phosphate => H2O + 3-(Imidazol-4-yl)-2-oxopropyl phosphate  (cytosol)
   Genes: WP_074821119.1